EIF5A hypusination in Columba livia

Class: Protein modification. Proteins placed by automatic annotation (unreviewed entries).

Member: deoxyhypusine monooxygenase (EC 1.14.99.29). Genes: DOHH (A306_00014897, A0A2I0LHZ9)
  [eIF5A protein]-deoxyhypusine + AH2 + O2 = [eIF5A protein]-hypusine + A + H2O [RHEA:14101]
